Malonyl-CoA biosynthesis in Bacillus aquiflavi

Class: Lipid metabolism. Proteins placed by automatic annotation (unreviewed entries).

Sub-pathway: malonyl-CoA from acetyl-CoA
Step 1 of 1: biotin carboxylase (EC 6.3.4.14). Genes: accC (G4D64_01130, A0A6B3VSF2)
  N(6)-biotinyl-L-lysyl-[protein] + hydrogencarbonate + ATP = N(6)-carboxybiotinyl-L-lysyl-[protein] + ADP + phosphate + H(+) [RHEA:13501]
Step 1 of 1: acetyl-CoA carboxytransferase (EC 2.1.3.15). Genes: accA (G4D64_07715, A0A6B3VYQ0), accD (G4D64_07720, A0A6B3W0M5)
  N(6)-carboxybiotinyl-L-lysyl-[protein] + acetyl-CoA = N(6)-biotinyl-L-lysyl-[protein] + malonyl-CoA [RHEA:54728]
